Organism: Hungatella hathewayi DSM 13479, genome GCF_025149285.1 (Clostridia); 15 of 20 orthologous groups of one pathway present.

- PurF, Glutamine phosphoribosylpyrophosphate amidotransferase (COG0034; EC 2.4.2.14): NQ487_RS19545 (WP_006772093.1, 480 aa), NQ487_RS25780 (WP_006770582.1, 468 aa)
- PurD, Phosphoribosylamine-glycine ligase (COG0151; EC 6.3.4.13): NQ487_RS19350 (WP_039891698.1, 424 aa)
- PurN, Folate-dependent phosphoribosylglycinamide formyltransferase (COG0299; EC 2.1.2.2): NQ487_RS19355 (WP_006777536.1, 195 aa)
- PurL1, Phosphoribosylformylglycinamidine (FGAM) synthase, synthetase domain (COG0046; EC 6.3.5.3): NQ487_RS20455 (WP_039891417.1, 1249 aa)
- PurL2, Phosphoribosylformylglycinamidine (FGAM) synthase, glutamine amidotransferase domain (COG0047; EC 6.3.5.3): NQ487_RS20455 (WP_039891417.1, 1249 aa)
- PurM, Phosphoribosylaminoimidazole (AIR) synthetase (COG0150; EC 6.3.3.1): NQ487_RS19360 (WP_148510491.1, 341 aa)
- PurE, Phosphoribosylcarboxyaminoimidazole (NCAIR) mutase (COG0041; EC 5.4.99.18): NQ487_RS19365 (WP_148510489.1, 172 aa)
- PurC, Phosphoribosylaminoimidazole-succinocarboxamide (SAICAR) synthase (COG0152; EC 6.3.2.6): NQ487_RS19550 (WP_006772094.1, 235 aa)
- PurB, Adenylosuccinate lyase (COG0015; EC 4.3.2.2): NQ487_RS19540 (WP_085952153.1, 478 aa)
- PurH, Phosphoribosylaminoimidazolecarboxamide formyltransferase (AICAR transformylase) (COG0138; EC 2.1.2.3): NQ487_RS15810 (WP_022032717.1, 391 aa)
- PurO, Archaeal IMP cyclohydrolase (COG3363; EC 3.5.4.10): NQ487_RS15815 (WP_006776173.1, 246 aa)
- PurA, Adenylosuccinate synthase (COG0104; EC 6.3.4.4): NQ487_RS19530 (WP_006772089.1, 424 aa)
- GuaB, IMP dehydrogenase/GMP reductase (COG0516; EC 1.1.1.205): NQ487_RS07840 (WP_006774919.1, 484 aa), NQ487_RS10045 (WP_022032809.1, 497 aa)
- GuaA1, GMP synthase, glutamine amidotransferase domain (COG0518; EC 6.3.5.2): NQ487_RS07680 (WP_006772322.1, 435 aa), NQ487_RS08860 (WP_022030512.1, 513 aa)
- GuaA2, GMP synthase, PP-ATPase domain/subunit (COG0519; EC 6.3.5.2): NQ487_RS07680 (WP_006772322.1, 435 aa), NQ487_RS08860 (WP_022030512.1, 513 aa)
Not found in this genome: PurT (COG0027), PurU (COG0788), PurS (COG1828), PurK (COG0026), PurP (COG1759)

Pathway or system: Purine biosynthesis.
